Pathway: Aminoacyl-tRNA biosynthesis - Aneurinibacillus thermoaerophilus
KEGG pathway athe00970
Organism: Aneurinibacillus thermoaerophilus (Prokaryotes > Bacteria > Bacilli > Aneurinibacillus)
Projected from a reference pathway through KEGG orthologs, so not all of it need apply to this organism.
Class: Genetic Information Processing > Translation

Reactions:
* L-Tyrosine => L-Tyrosyl-tRNA(Tyr). ATP + L-Tyrosine + tRNA(Tyr) <=> AMP + Diphosphate + L-Tyrosyl-tRNA(Tyr) (R02918, EC 6.1.1.1). Catalysed by tyrosyl-tRNA synthetase: tyrS (K3F53_05115).
* L-Alanine => L-Alanyl-tRNA. ATP + L-Alanine + tRNA(Ala) <=> AMP + Diphosphate + L-Alanyl-tRNA (R03038, EC 6.1.1.7). Catalysed by alanyl-tRNA synthetase: alaS (K3F53_14425).
* L-Arginine => L-Arginyl-tRNA(Arg). ATP + L-Arginine + tRNA(Arg) <=> AMP + Diphosphate + L-Arginyl-tRNA(Arg) (R03646, EC 6.1.1.19). Catalysed by arginyl-tRNA synthetase: argS (K3F53_17840).
* L-Asparaginyl-tRNA(Asn) => L-Aspartyl-tRNA(Asn). L-Asparaginyl-tRNA(Asn) + L-Glutamate + Orthophosphate + ADP <=> L-Aspartyl-tRNA(Asn) + L-Glutamine + ATP + H2O (R04212, EC 6.3.5.6). Catalysed by aspartyl-tRNA(Asn)/glutamyl-tRNA(Gln) amidotransferase subunit A: gatA (K3F53_02710); aspartyl-tRNA(Asn)/glutamyl-tRNA(Gln) amidotransferase subunit B: gatB (K3F53_02715); aspartyl-tRNA(Asn)/glutamyl-tRNA(Gln) amidotransferase subunit C: gatC (K3F53_02705).
* L-Cysteine => L-Cysteinyl-tRNA(Cys). ATP + L-Cysteine + tRNA(Cys) <=> AMP + Diphosphate + L-Cysteinyl-tRNA(Cys) (R03650, EC 6.1.1.16). Catalysed by cysteinyl-tRNA synthetase: cysS (K3F53_00835).
* L-Glutamate => L-Glutamyl-tRNA(Gln). ATP + L-Glutamate + tRNA(Gln) <=> AMP + Diphosphate + L-Glutamyl-tRNA(Gln) (R03651, EC 6.1.1.24). Catalysed by nondiscriminating glutamyl-tRNA synthetase: gltX (K3F53_00825).
* L-Glutamine => Glutaminyl-tRNA. ATP + L-Glutamine + tRNA(Gln) <=> AMP + Diphosphate + Glutaminyl-tRNA (R03652, EC 6.1.1.18). Catalysed by glutaminyl-tRNA synthetase: K3F53_18405.
* Glutaminyl-tRNA => L-Glutamyl-tRNA(Gln). Glutaminyl-tRNA + L-Glutamate + Orthophosphate + ADP <=> L-Glutamyl-tRNA(Gln) + L-Glutamine + ATP + H2O (R03905, EC 6.3.5.7). Catalysed by aspartyl-tRNA(Asn)/glutamyl-tRNA(Gln) amidotransferase subunit A: gatA; aspartyl-tRNA(Asn)/glutamyl-tRNA(Gln) amidotransferase subunit B: gatB; aspartyl-tRNA(Asn)/glutamyl-tRNA(Gln) amidotransferase subunit C: gatC.
* Glycine => Glycyl-tRNA(Gly). ATP + Glycine + tRNA(Gly) <=> AMP + Diphosphate + Glycyl-tRNA(Gly) (R03654, EC 6.1.1.14). Catalysed by glycyl-tRNA synthetase alpha chain: glyQ (K3F53_13380); glycyl-tRNA synthetase beta chain: glyS (K3F53_13375).
* L-Histidine => L-Histidyl-tRNA(His). ATP + L-Histidine + tRNA(His) <=> AMP + Diphosphate + L-Histidyl-tRNA(His) (R03655, EC 6.1.1.21). Catalysed by histidyl-tRNA synthetase: hisS (K3F53_14495).
* L-Isoleucine => L-Isoleucyl-tRNA(Ile). ATP + L-Isoleucine + tRNA(Ile) <=> AMP + Diphosphate + L-Isoleucyl-tRNA(Ile) (R03656, EC 6.1.1.5). Catalysed by isoleucyl-tRNA synthetase: ileS (K3F53_12050).
* L-Leucine => L-Leucyl-tRNA. ATP + L-Leucine + tRNA(Leu) <=> AMP + Diphosphate + L-Leucyl-tRNA (R03657, EC 6.1.1.4). Catalysed by leucyl-tRNA synthetase: leuS (K3F53_13705).
* L-Lysine => L-Lysyl-tRNA. ATP + L-Lysine + tRNA(Lys) <=> AMP + Diphosphate + L-Lysyl-tRNA (R03658, EC 6.1.1.6). Catalysed by lysyl-tRNA synthetase, class II: lysS (K3F53_00710).
* L-Methionine => L-Methionyl-tRNA. ATP + L-Methionine + tRNA(Met) <=> AMP + Diphosphate + L-Methionyl-tRNA (R03659, EC 6.1.1.10). Catalysed by methionyl-tRNA synthetase: metG (K3F53_00485).
* L-Methionyl-tRNA + 10-Formyltetrahydrofolate <=> Tetrahydrofolate + N-Formylmethionyl-tRNA (R03940, EC 2.1.2.9). Catalysed by methionyl-tRNA formyltransferase: fmt (K3F53_11935).
* L-Phenylalanine => L-Phenylalanyl-tRNA(Phe). ATP + L-Phenylalanine + tRNA(Phe) <=> AMP + Diphosphate + L-Phenylalanyl-tRNA(Phe) (R03660, EC 6.1.1.20). Catalysed by phenylalanyl-tRNA synthetase alpha chain: pheS (K3F53_15295); phenylalanyl-tRNA synthetase beta chain: pheT (K3F53_15290).
* L-Proline => L-Prolyl-tRNA(Pro). ATP + L-Proline + tRNA(Pro) <=> AMP + Diphosphate + L-Prolyl-tRNA(Pro) (R03661, EC 6.1.1.15). Catalysed by prolyl-tRNA synthetase: K3F53_11420.
* L-Serine => L-Seryl-tRNA(Ser). ATP + L-Serine + tRNA(Ser) <=> AMP + Diphosphate + L-Seryl-tRNA(Ser) (R03662, EC 6.1.1.11). Catalysed by seryl-tRNA synthetase: serS (K3F53_00070).
* L-Threonine => L-Threonyl-tRNA(Thr). ATP + L-Threonine + tRNA(Thr) <=> AMP + Diphosphate + L-Threonyl-tRNA(Thr) (R03663, EC 6.1.1.3). Catalysed by threonyl-tRNA synthetase: thrS (K3F53_04255).
* L-Tryptophan => L-Tryptophanyl-tRNA(Trp). ATP + L-Tryptophan + tRNA(Trp) <=> AMP + Diphosphate + L-Tryptophanyl-tRNA(Trp) (R03664, EC 6.1.1.2). Catalysed by tryptophanyl-tRNA synthetase: trpS (K3F53_16185).
* L-Valine => L-Valyl-tRNA(Val). ATP + L-Valine + tRNA(Val) <=> AMP + Diphosphate + L-Valyl-tRNA(Val) (R03665, EC 6.1.1.9). Catalysed by valyl-tRNA synthetase: K3F53_14850.
* L-Aspartate => L-Aspartyl-tRNA(Asp). tRNA(Asp) + L-Aspartate + ATP <=> L-Aspartyl-tRNA(Asp) + Diphosphate + AMP (R05577, EC 6.1.1.12). Catalysed by aspartyl-tRNA synthetase: aspS (K3F53_14490).
* L-Glutamate => L-Glutamyl-tRNA(Glu). tRNA(Glu) + L-Glutamate + ATP <=> L-Glutamyl-tRNA(Glu) + Diphosphate + AMP (R05578, EC 6.1.1.24). Catalysed by nondiscriminating glutamyl-tRNA synthetase: gltX.
* L-Serine => L-Seryl-tRNA(Sec). ATP + L-Serine + tRNA(Sec) <=> AMP + Diphosphate + L-Seryl-tRNA(Sec) (R08218, EC 6.1.1.11). Catalysed by seryl-tRNA synthetase: serS.

Other genes on the map:
* K3F53_04920: tRNA-Asp [K14221]
* K3F53_02370: tRNA-Gln [K14223]
* K3F53_00995: tRNA-Ile [K14227]
* K3F53_13250: tRNA-Pro [K14232]
* K3F53_03620: tRNA-Trp [K14235]
* K3F53_04945: tRNA-Trp [K14235]
